Organism: Mycobacterium kyorinense. Proteins placed by automatic annotation (unreviewed entries).

Member: 3-(3-hydroxy-phenyl)propanoic acid hydroxylase (EC 1.14.13.127). Genes: mhpA (AWC14_08300, A0A1X1XRK7)
  3-(3-hydroxyphenyl)propanoate + NADH + O2 + H(+) = 3-(2,3-dihydroxyphenyl)propanoate + NAD(+) + H2O [RHEA:24785]
  (2E)-3-(3-hydroxyphenyl)prop-2-enoate + NADH + O2 + H(+) = (2E)-3-(2,3-dihydroxyphenyl)prop-2-enoate + NAD(+) + H2O [RHEA:27846]

Pathway: 3-phenylpropanoate degradation (aromatic compound metabolism) in Mycobacterium kyorinense.
